DTDP-L-rhamnose biosynthesis in Streptomyces mangrovisoli

Class: Carbohydrate biosynthesis. Proteins placed by automatic annotation (unreviewed entries).

Member: dTDP-4-dehydrorhamnose 3,5-epimerase (EC 5.1.3.13). Genes: WN71_031645 (A0A1J4NNS0), WN71_005280 (A0A1J4P5T0)
  dTDP-4-dehydro-6-deoxy-alpha-D-glucose = dTDP-4-dehydro-beta-L-rhamnose [RHEA:16969]
Other members. Genes: WN71_031665 (A0A1J4NQT8), WN71_005290 (A0A1J4P287)
